AMP biosynthesis via salvage pathway in Acinetobacter higginsii

Class: Purine metabolism. Proteins placed by automatic annotation (unreviewed entries).

Sub-pathway: AMP from ADP
Step 1 of 1: adenylate kinase (EC 2.7.4.3). Genes: adk (F902_01535, N8XQY8)
  AMP + ATP = 2 ADP [RHEA:12973]
